# Chromatin organisation > DNA methylation > ROS1-mediated DNA demethylation > ROS1-recruitment complex

Organism: Zea mays
Source: MapMan bin assignment (MapMan store resource 537)

Chromatin organisation > DNA methylation > ROS1-mediated DNA demethylation > ROS1-recruitment complex > component IDM1 (2):
LOC103642225, LOC100304269

Chromatin organisation > DNA methylation > ROS1-mediated DNA demethylation > ROS1-recruitment complex > transposon-derived factor HDP1 (1):
LOC103645921

Chromatin organisation > DNA methylation > ROS1-mediated DNA demethylation > ROS1-recruitment complex > transposon-derived factor HDP2 (1):
LOC100191872

Identifier: 12.5.3.2
Parent bin: Chromatin organisation > DNA methylation > ROS1-mediated DNA demethylation
Child terms with annotated genes: Chromatin organisation > DNA methylation > ROS1-mediated DNA demethylation > ROS1-recruitment complex > component IDM1 (2); Chromatin organisation > DNA methylation > ROS1-mediated DNA demethylation > ROS1-recruitment complex > transposon-derived factor HDP1 (1); Chromatin organisation > DNA methylation > ROS1-mediated DNA demethylation > ROS1-recruitment complex > transposon-derived factor HDP2 (1)
